Subunit: C4orf46
Organism: Homo sapiens

Predicted complexes listed under this subunit:
C4orf46, ACSBG2, KIF2B [hu.MAP3]
C4orf46, ACSBG2, TMEM164, KIF2B, CEP170B [hu.MAP3]